One subsystem of Zebrafish-GEM, a genome-scale metabolic model of Danio rerio, version 2.1.0: 38 reactions and 10 genes.

reaction | equation | compartment | EC | gene rule | PMID
medium-chain acyl-CoA dehydrogenase (palmitoleoyl-CoA) | FAD + palmitoleoyl-CoA <-> FADH2 + trans,cis-hexadeca-2,9-dienoyl-CoA | peroxisome | 1.3.8.7, 1.3.8.8, 1.3.8.9, 1.3.3.6 | acox3 or acox1 | 1047780, 11135616, 8973539
enoyl-CoA hydratase (trans,cis-hexadeca-2,9-dienoyl-CoA) | H2O + trans,cis-hexadeca-2,9-dienoyl-CoA -> (S)-3-hydroxypalmitoleoyl-CoA | peroxisome | 4.2.1.17 | (hadhaa or hadhab) and ehhadh and eci1 and eci2 | 9920399, 10407780, 9568246, 7923814
3-hydroxyacyl-CoA dehydrogenase ((S)-3-hydroxypalmitoleoyl-CoA) | (S)-3-hydroxypalmitoleoyl-CoA + NAD+ -> 3-oxopalmitoleoyl-CoA + H+ + NADH | peroxisome | 1.1.1.35, 1.1.1.211 | acaa1 and ehhadh and hsd17b4 | 7923814, 8319713, 11427448, 9920399
acetyl-CoA C-acyltransferase (3-oxopalmitoleoyl-CoA) | 3-oxopalmitoleoyl-CoA + CoA -> (7Z)-tetradecenoyl-CoA + acetyl-CoA | peroxisome | 2.3.1.16 | acaa1 and myo5b | 7923814, 9920399, 9568246
medium-chain acyl-CoA dehydrogenase ((7Z)-tetradecenoyl-CoA) | (7Z)-tetradecenoyl-CoA + FAD <-> FADH2 + trans,cis-myristo-2,7-dienoyl-CoA | peroxisome | 1.3.8.7, 1.3.8.8, 1.3.8.9, 1.3.3.6 | acox3 or acox1 | 1047780, 11135616, 8973539
enoyl-CoA hydratase (trans,cis-myristo-2,7-dienoyl-CoA) | H2O + trans,cis-myristo-2,7-dienoyl-CoA -> cis-(3S)-hydroxytetradec-7-enoyl-CoA | peroxisome | 4.2.1.17 | (hadhaa or hadhab) and ehhadh and eci1 and eci2 | 9568246, 7923814, 9920399, 10407780
3-hydroxyacyl-CoA dehydrogenase (cis-(3S)-hydroxytetradec-7-enoyl-CoA) | cis-(3S)-hydroxytetradec-7-enoyl-CoA + NAD+ -> 3-oxomyrist-7-enoyl-CoA + H+ + NADH | peroxisome | 1.1.1.35, 1.1.1.211 | acaa1 and ehhadh and hsd17b4 | 8319713, 11427448, 9920399, 7923814
acetyl-CoA C-acyltransferase (3-oxomyrist-7-enoyl-CoA) | 3-oxomyrist-7-enoyl-CoA + CoA -> (5Z)-dodecenoyl-CoA + acetyl-CoA | peroxisome | 2.3.1.16 | acaa1 and myo5b | 9920399, 9568246, 7923814
Delta(3)-Delta(2)-enoyl-CoA isomerase ((2E)-dodecenoyl-CoA) | (2E)-dodecenoyl-CoA <-> (5Z)-dodecenoyl-CoA | peroxisome | 5.3.3.8 | (hadhaa or hadhab) and ehhadh and eci1 and eci2 | -
acyl-CoA oxidase (hexacosenoyl-CoA) | FAD + hexacosenoyl-CoA -> FADH2 + trans,cis-2,17-hexacosadienoyl-CoA | peroxisome | 1.3.3.6 | acox3 or acox1 | -
enoyl-CoA hydratase (trans,cis-2,17-hexacosadienoyl-CoA) | H2O + trans,cis-2,17-hexacosadienoyl-CoA -> 3(S)-hydroxy-hexacosenoyl-CoA | peroxisome | 4.2.1.17 | (hadhaa or hadhab) and ehhadh and eci1 and eci2 | -
3-hydroxyacyl-CoA dehydrogenase (3(S)-hydroxy-hexacosenoyl-CoA) | 3(S)-hydroxy-hexacosenoyl-CoA + NAD+ -> 3-oxo-hexacosenoyl-CoA + H+ + NADH | peroxisome | 1.1.1.35, 1.1.1.211 | acaa1 and ehhadh and hsd17b4 | -
acetyl-CoA C-acyltransferase (3-oxo-hexacosenoyl-CoA) | 3-oxo-hexacosenoyl-CoA + CoA -> (15Z)-tetracosenoyl-CoA + acetyl-CoA | peroxisome | 2.3.1.16 | acaa1 and myo5b | -
acyl-CoA oxidase ((15Z)-tetracosenoyl-CoA) | (15Z)-tetracosenoyl-CoA + FAD -> FADH2 + trans,cis-2,15-tetracosadienoyl-CoA | peroxisome | 1.3.3.6 | acox3 or acox1 | -
enoyl-CoA hydratase (trans,cis-2,15-tetracosadienoyl-CoA) | H2O + trans,cis-2,15-tetracosadienoyl-CoA -> 3(S)-hydroxy-cis-15-tetracosaenoyl-CoA | peroxisome | 4.2.1.17 | (hadhaa or hadhab) and ehhadh and eci1 and eci2 | -
3-hydroxyacyl-CoA dehydrogenase (3(S)-hydroxy-cis-15-tetracosaenoyl-CoA) | 3(S)-hydroxy-cis-15-tetracosaenoyl-CoA + NAD+ -> 3-oxo-cis-15-tetracosaenoyl-CoA + H+ + NADH | peroxisome | 1.1.1.35, 1.1.1.211 | acaa1 and ehhadh and hsd17b4 | -
acetyl-CoA C-acyltransferase (3-oxo-cis-15-tetracosaenoyl-CoA) | 3-oxo-cis-15-tetracosaenoyl-CoA + CoA -> (13Z)-docosenoyl-CoA + acetyl-CoA | peroxisome | 2.3.1.16 | acaa1 and myo5b | -
acyl-CoA oxidase ((13Z)-docosenoyl-CoA) | (13Z)-docosenoyl-CoA + FAD -> FADH2 + trans,cis-2,13-docosadienoyl-CoA | peroxisome | 1.3.3.6 | acox3 or acox1 | -
enoyl-CoA hydratase (trans,cis-2,13-docosadienoyl-CoA) | H2O + trans,cis-2,13-docosadienoyl-CoA -> 3(S)-hydroxy-13-cis-docosenoyl-CoA | peroxisome | 4.2.1.17 | (hadhaa or hadhab) and ehhadh and eci1 and eci2 | -
3-hydroxyacyl-CoA dehydrogenase (3(S)-hydroxy-13-cis-docosenoyl-CoA) | 3(S)-hydroxy-13-cis-docosenoyl-CoA + NAD+ -> 3-oxo-13cis-docosenoyl-CoA + H+ + NADH | peroxisome | 1.1.1.35, 1.1.1.211 | acaa1 and ehhadh and hsd17b4 | -
acetyl-CoA C-acyltransferase (3-oxo-13cis-docosenoyl-CoA) | 3-oxo-13cis-docosenoyl-CoA + CoA -> (11Z)-eicosenoyl-CoA + acetyl-CoA | peroxisome | 2.3.1.16 | acaa1 and myo5b | -
acyl-CoA oxidase ((11Z)-eicosenoyl-CoA) | (11Z)-eicosenoyl-CoA + FAD -> FADH2 + trans,cis-2,11-eicosadienoyl-CoA | peroxisome | 1.3.3.6 | acox3 or acox1 | -
enoyl-CoA hydratase (trans,cis-2,11-eicosadienoyl-CoA) | H2O + trans,cis-2,11-eicosadienoyl-CoA -> 3(S)-hydroxy-11-cis-eicosenoyl-CoA | peroxisome | 4.2.1.17 | (hadhaa or hadhab) and ehhadh and eci1 and eci2 | -
3-hydroxyacyl-CoA dehydrogenase (3(S)-hydroxy-11-cis-eicosenoyl-CoA) | 3(S)-hydroxy-11-cis-eicosenoyl-CoA + NAD+ -> 3-oxo-11-cis-eicosenoyl-CoA + H+ + NADH | peroxisome | 1.1.1.35, 1.1.1.211 | acaa1 and ehhadh and hsd17b4 | -
acetyl-CoA C-acyltransferase (3-oxo-11-cis-eicosenoyl-CoA) | 3-oxo-11-cis-eicosenoyl-CoA + CoA -> acetyl-CoA + oleoyl-CoA | peroxisome | 2.3.1.16 | acaa1 and myo5b | -
acyl-CoA oxidase (oleoyl-CoA) | FAD + oleoyl-CoA -> FADH2 + trans,cis-octadeca-2,9-dienoyl-CoA | peroxisome | 1.3.3.6 | acox3 or acox1 | -
enoyl-CoA hydratase (trans,cis-octadeca-2,9-dienoyl-CoA) | H2O + trans,cis-octadeca-2,9-dienoyl-CoA -> (S)-3-hydroxyoleyleoyl-CoA | peroxisome | 4.2.1.17 | (hadhaa or hadhab) and ehhadh and eci1 and eci2 | -
3-hydroxyacyl-CoA dehydrogenase ((S)-3-hydroxyoleyleoyl-CoA) | (S)-3-hydroxyoleyleoyl-CoA + NAD+ -> 3-oxooleoyl-CoA + H+ + NADH | peroxisome | 1.1.1.35, 1.1.1.211 | acaa1 and ehhadh and hsd17b4 | -
acetyl-CoA C-acyltransferase (3-oxooleoyl-CoA) | 3-oxooleoyl-CoA + CoA -> 7-hexadecenoyl-CoA + acetyl-CoA | peroxisome | 2.3.1.16 | acaa1 and myo5b | -
acyl-CoA oxidase (7-hexadecenoyl-CoA) | 7-hexadecenoyl-CoA + FAD -> FADH2 + trans,cis-hexadeca-2,7-dienoyl-CoA | peroxisome | 1.3.3.6 | acox3 or acox1 | 1047780, 8973539, 11135616
enoyl-CoA hydratase (trans,cis-hexadeca-2,7-dienoyl-CoA) | H2O + trans,cis-hexadeca-2,7-dienoyl-CoA -> (S)-3-hydroxy-7-hexadecenoyl-CoA | peroxisome | 4.2.1.17 | (hadhaa or hadhab) and ehhadh and eci1 and eci2 | 9920399, 10407780, 9568246, 7923814
3-hydroxyacyl-CoA dehydrogenase ((S)-3-hydroxy-7-hexadecenoyl-CoA) | (S)-3-hydroxy-7-hexadecenoyl-CoA + NAD+ -> 3-oxo-7-hexadecenoyl-CoA + H+ + NADH | peroxisome | 1.1.1.35, 1.1.1.211 | acaa1 and ehhadh and hsd17b4 | 7923814, 8319713, 11427448, 9920399
acetyl-CoA C-acyltransferase (3-oxo-7-hexadecenoyl-CoA) | 3-oxo-7-hexadecenoyl-CoA + CoA -> 5-tetradecenoyl-CoA + acetyl-CoA | peroxisome | 2.3.1.16 | acaa1 and myo5b | 7923814, 9920399, 9568246
acyl-CoA oxidase (5-tetradecenoyl-CoA) | 5-tetradecenoyl-CoA + FAD -> FADH2 + trans,cis-myristo-2,5-dienoyl-CoA | peroxisome | 1.3.3.6 | acox3 or acox1 | 1047780, 8973539, 11135616
enoyl-CoA hydratase (trans,cis-myristo-2,5-dienoyl-CoA) | H2O + trans,cis-myristo-2,5-dienoyl-CoA -> cis-(3S)-hydroxytetradec-5-enoyl-CoA | peroxisome | 4.2.1.17 | (hadhaa or hadhab) and ehhadh and eci1 and eci2 | 9568246, 7923814, 9920399, 10407780
3-hydroxyacyl-CoA dehydrogenase (cis-(3S)-hydroxytetradec-5-enoyl-CoA) | cis-(3S)-hydroxytetradec-5-enoyl-CoA + NAD+ -> 3-oxomyrist-5-enoyl-CoA + H+ + NADH | peroxisome | 1.1.1.35, 1.1.1.211 | acaa1 and ehhadh and hsd17b4 | 8319713, 11427448, 9920399, 7923814
acetyl-CoA C-acyltransferase (3-oxomyrist-5-enoyl-CoA) | 3-oxomyrist-5-enoyl-CoA + CoA -> (3Z)-dodecenoyl-CoA + acetyl-CoA | peroxisome | 2.3.1.16 | acaa1 and myo5b | 9920399, 9568246, 7923814
3-cis-Dodecenoyl-CoA delta3-cis-delta2-trans-isomerase | (2E)-dodecenoyl-CoA <-> (3Z)-dodecenoyl-CoA | peroxisome | 5.3.3.8 | (hadhaa or hadhab) and ehhadh and eci1 and eci2 | 8486162

Genes: acox3, acox1, hadhaa, hadhab, ehhadh, eci1, eci2, acaa1, hsd17b4, myo5b

Subsystem: Beta oxidation of unsaturated fatty acids (n-9) (peroxisomal)